Siroheme biosynthesis in Brucella gallinifaecis

Class: Porphyrin-containing compound metabolism. Proteins placed by automatic annotation (unreviewed entries).

Sub-pathway: sirohydrochlorin from precorrin-2
Step 1 of 1: precorrin-2 dehydrogenase (EC 1.3.1.76). Genes: cobA (FHY56_09615, A0A502BNW7)
  precorrin-2 + NAD(+) = sirohydrochlorin + NADH + 2 H(+) [RHEA:15613]

Not placed at a step:
Other members. Genes: cobA (FHY56_06615, A0A502BN93)
